One subsystem of AGORA2 Enterococcus faecalis ERR2230084, a genome-scale metabolic model of Enterococcus faecalis ERR2230084, version 2.01: 166 reactions and 117 genes.

reaction | equation | compartment | EC | gene rule | PMID
Demand for ATP, Cytosolic | ATP + H2O => ADP + H+ + phosphate | cytosol | - | - | -
DNA replication | => DNA replication | cytosol | - | ERR2230084.contigs.RAST.CDS.1410 and (ERR2230084.contigs.RAST.CDS.2123 or ERR2230084.contigs.RAST.CDS.1029) and ERR2230084.contigs.RAST.CDS.2402 and ERR2230084.contigs.RAST.CDS.2158 and ERR2230084.contigs.RAST.CDS.904 and ERR2230084.contigs.RAST.CDS.306 and ERR2230084.contigs.RAST.CDS.2433 and ERR2230084.contigs.RAST.CDS.905 and ERR2230084.contigs.RAST.CDS.325 and ERR2230084.contigs.RAST.CDS.2434 and ERR2230084.contigs.RAST.CDS.909 and ERR2230084.contigs.RAST.CDS.908 and ERR2230084.contigs.RAST.CDS.1409 and ERR2230084.contigs.RAST.CDS.911 and ERR2230084.contigs.RAST.CDS.1700 and unknown gene and ERR2230084.contigs.RAST.CDS.284 and ERR2230084.contigs.RAST.CDS.2504 and ERR2230084.contigs.RAST.CDS.2493 and ERR2230084.contigs.RAST.CDS.2505 and ERR2230084.contigs.RAST.CDS.854 and ERR2230084.contigs.RAST.CDS.2520 and unknown gene | -
Protein biosynthesis | => Protein biosynthesis | cytosol | - | ERR2230084.contigs.RAST.CDS.1510 and ERR2230084.contigs.RAST.CDS.2642 and ERR2230084.contigs.RAST.CDS.2156 and ERR2230084.contigs.RAST.CDS.2644 and ERR2230084.contigs.RAST.CDS.234 and ERR2230084.contigs.RAST.CDS.2633 and ERR2230084.contigs.RAST.CDS.2641 and (ERR2230084.contigs.RAST.CDS.232 or ERR2230084.contigs.RAST.CDS.355 or ERR2230084.contigs.RAST.CDS.2231) and ERR2230084.contigs.RAST.CDS.2149 and ERR2230084.contigs.RAST.CDS.783 and ERR2230084.contigs.RAST.CDS.1663 and ERR2230084.contigs.RAST.CDS.444 and ERR2230084.contigs.RAST.CDS.1662 and ERR2230084.contigs.RAST.CDS.944 and ERR2230084.contigs.RAST.CDS.910 and ERR2230084.contigs.RAST.CDS.2657 and ERR2230084.contigs.RAST.CDS.2645 and ERR2230084.contigs.RAST.CDS.2248 and ERR2230084.contigs.RAST.CDS.1724 and ERR2230084.contigs.RAST.CDS.2667 and ERR2230084.contigs.RAST.CDS.1671 and ERR2230084.contigs.RAST.CDS.205 and ERR2230084.contigs.RAST.CDS.2650 and ERR2230084.contigs.RAST.CDS.2652 and ERR2230084.contigs.RAST.CDS.2358 and ERR2230084.contigs.RAST.CDS.1413 and ERR2230084.contigs.RAST.CDS.2648 and (ERR2230084.contigs.RAST.CDS.858 or ERR2230084.contigs.RAST.CDS.1180 or ERR2230084.contigs.RAST.CDS.1257) and ERR2230084.contigs.RAST.CDS.1244 and (ERR2230084.contigs.RAST.CDS.2317 or ERR2230084.contigs.RAST.CDS.1319) and ERR2230084.contigs.RAST.CDS.91 and ERR2230084.contigs.RAST.CDS.2643 and ERR2230084.contigs.RAST.CDS.2655 and ERR2230084.contigs.RAST.CDS.781 and ERR2230084.contigs.RAST.CDS.725 and ERR2230084.contigs.RAST.CDS.96 and ERR2230084.contigs.RAST.CDS.2664 and ERR2230084.contigs.RAST.CDS.2646 and ERR2230084.contigs.RAST.CDS.1563 and ERR2230084.contigs.RAST.CDS.724 and ERR2230084.contigs.RAST.CDS.2651 and ERR2230084.contigs.RAST.CDS.1061 and ERR2230084.contigs.RAST.CDS.2658 and unknown gene and ERR2230084.contigs.RAST.CDS.1656 and ERR2230084.contigs.RAST.CDS.946 and ERR2230084.contigs.RAST.CDS.1414 and ERR2230084.contigs.RAST.CDS.2663 and ERR2230084.contigs.RAST.CDS.2790 and ERR2230084.contigs.RAST.CDS.912 and ERR2230084.contigs.RAST.CDS.367 and ERR2230084.contigs.RAST.CDS.1412 and ERR2230084.contigs.RAST.CDS.370 and ERR2230084.contigs.RAST.CDS.2665 and ERR2230084.contigs.RAST.CDS.2659 and ERR2230084.contigs.RAST.CDS.2632 and ERR2230084.contigs.RAST.CDS.369 and ERR2230084.contigs.RAST.CDS.2654 and ERR2230084.contigs.RAST.CDS.1160 and ERR2230084.contigs.RAST.CDS.1509 and ERR2230084.contigs.RAST.CDS.1697 and ERR2230084.contigs.RAST.CDS.815 and ERR2230084.contigs.RAST.CDS.2639 and ERR2230084.contigs.RAST.CDS.739 and ERR2230084.contigs.RAST.CDS.2649 and ERR2230084.contigs.RAST.CDS.517 and ERR2230084.contigs.RAST.CDS.2640 and ERR2230084.contigs.RAST.CDS.864 and ERR2230084.contigs.RAST.CDS.2249 and ERR2230084.contigs.RAST.CDS.1060 and (ERR2230084.contigs.RAST.CDS.1181 or ERR2230084.contigs.RAST.CDS.2653 or ERR2230084.contigs.RAST.CDS.2230) and (ERR2230084.contigs.RAST.CDS.1124 or ERR2230084.contigs.RAST.CDS.1871) and ERR2230084.contigs.RAST.CDS.914 and ERR2230084.contigs.RAST.CDS.903 and ERR2230084.contigs.RAST.CDS.2795 and ERR2230084.contigs.RAST.CDS.2647 and ERR2230084.contigs.RAST.CDS.2656 | -
RNA transcription | => RNA transcription | cytosol | - | ERR2230084.contigs.RAST.CDS.1581 and ERR2230084.contigs.RAST.CDS.1582 and ERR2230084.contigs.RAST.CDS.2255 and ERR2230084.contigs.RAST.CDS.2486 and ERR2230084.contigs.RAST.CDS.902 and ERR2230084.contigs.RAST.CDS.2133 and unknown gene and ERR2230084.contigs.RAST.CDS.2666 and ERR2230084.contigs.RAST.CDS.283 and ERR2230084.contigs.RAST.CDS.1243 and ERR2230084.contigs.RAST.CDS.2519 and unknown gene and ERR2230084.contigs.RAST.CDS.2254 | -
Boundary reactions, cytosol, leaves the system: 2-(Hydroxymethyl)phenol; 4-Hydroxy-benzyl alcohol; 5-deoxyribose; 5-Methylthio-D-ribose; glycolaldehyde; Hydroquinone; KDO(2)-lipid IV(A) with laurate; teichuronic acid (GlcA + GalNac, 45 repeating unit).
Boundary reactions, cytosol, both ways: 4,5-dihydroxy-2,3-pentanedione; Produced biomass; Peptidoglycan polymer (n-1 subunits).
Boundary reactions, extracellular space, both ways: 1,5-Diaminopentane; meso-2,6-Diaminoheptanedioate; 2-Oxobutanoate; 4-Aminobenzoate; 5-Methyltetrahydrofolate; Acetate; Acetaldehyde; N-acetyl-D-glucosamine; (R)-Acetoin; Adenine; Adenosine; Adenosylcobalamin; L-alanine; L-alanyl-L-aspartate; L-alanyl-L-glutamine; L-alanyl-L-glutamate; L-alanylglycine; L-alanyl-L-histidine; L-alanyl-L-leucine; L-alanyl-L-threonine; Allantoin; L-arabinose; Arbutin; L-arginine; Arsenobetaine; L-asparagine; L-aspartate; Biotin; calcium(2+); Cob(I)alamin; Cob(II)alamin; Cadmium; cellobiose; L-cysteinylglycine; Choline; Choline sulfate; Citrate; Chloride; Carbon dioxide; Co2+; L-Carnitine; cytosine; crotonobetaine; Cu2+; L-cysteine; 2-deoxy-D-ribose; Ethanolamine; Ethanol; Fe2+; Fe3+; Ferrichrome; Folate; Formate; D-Fructose; Fumarate; D-Galactose; galactitol; D-Glucosamine; gamma-butyrobetaine; D-glucose; D-gluconate; L-glutamine; L-glutamate; Glycine; Glycyl-L-asparagine; Glycyl-L-aspartate; glycine betaine; Glycerol; Gly-Cys; Glycyl-L-glutamine; Glycyl-L-glutamate; Glycylleucine; Glycyl-L-methionine; Glycylphenylalanine; Glycylproline; Glycyl-L-tyrosine; Guanine; proton; Water; Hydrogen sulfide; Hg2+; L-histidine; Hypoxanthine; L-isoleucine; potassium; Kestose (2 fru, 1 glc inulin-type fructo-oligosaccharide); Kestopentaose (4 fru, 1 glc inulin-type fructo-oligosaccharide); Kestotetraose (3 fru, 1 glc inulin-type fructo-oligosaccharide); L-lactate; Lactose; L-leucine; L-lysine; L-malate; Maltose; Maltohexaose; maltotriose; D-Mannose; D-Methionine; L-methionine; L-methionyl-L-alanine; L-methionine-R-sulfoxide; L-Methionine Sulfoxide; magnesium; Mn2+; D-Mannitol; Menaquinone 7; Menaquinone 8; Sodium; Nicotinate; Ammonium; Nitrite; Nitrate; O2; octadecanoate (n-C18:0); Ornithine; Lead; L-phenylalanine; Protoheme; hydrogenphosphate; (R)-Pantothenate; Diphosphate; L-proline; Putrescine; Pyridoxamine; Pyridoxal; Pyridoxine; Pyruvate; Ubiquinone-8; D-ribose; Riboflavin; Salicin; D-glucitol; L-serine; sulfate; Spermidine; Succinate; Sucrose; 5,6,7,8-Tetrahydrofolate; Thiamin; L-threonine; trimethylamine; Trimethylamine N-oxide; Trehalose; L-tryptophan; Tyramine; L-tyrosine; uracil; Urea; L-valine; Xanthine.
Boundary reactions, extracellular space, both ways: Zinc.

Subsystem: Exchange/demand reaction